One subsystem of EMBL GEMs Methylobacterium aquaticum MA 22A, a genome-scale metabolic model of Methylobacterium aquaticum MA 22A: 29 reactions and 7 genes.
The model file names no subsystems; reactions are grouped by the subsystem or pathway that their identifiers have in BiGG, VMH, KEGG or MetaCyc, so a group may be only a fragment of its pathway.

1. 3,4DHBZt2
   3,4-Dihydroxybenzoate [extracellular space] <=> 3,4-Dihydroxybenzoate [periplasm]

2. 3-methylbutanoic acid transport via diffusion (extracellular to periplasm)
   3-Methylbutanoic acid [extracellular space] <=> 3-Methylbutanoic acid [periplasm]
   Genes: WP_060848316.1

3. 3OXOADPt LPAREN ex RPAREN
   3-Oxoadipate [extracellular space] <=> 3-Oxoadipate [periplasm]

4. 4-Hydroxybenzoate transport (extracellular)
   4-Hydroxybenzoate [extracellular space] <=> 4-Hydroxybenzoate [periplasm]
   Genes: WP_060848316.1

5. Arsenate transporter (extracellular to periplasm)
   Arsenate [extracellular space] <=> Arsenate [periplasm]
   Genes: WP_060848316.1

6. Butanol transport via diffusion (extracellular to periplasm)
   Butanol [extracellular space] <=> Butanol [periplasm]
   Genes: WP_060848316.1

7. Benzoate transport via diffusion (extracellular to periplasm)
   Benzoate [extracellular space] <=> Benzoate [periplasm]
   Genes: WP_060848316.1

8. Fatty acid (dodecanoate) transport via facilitated irreversible diffusion (extracellular to periplasm)
   Dodecanoate (n-C12:0) [extracellular space] => Dodecanoate (n-C12:0) [periplasm]
   Genes: WP_060846104.1

9. Fe-enterobactin transport via ton system (extracellular)
   Fe-enterobactin [extracellular space] + H+ [periplasm] => H+ [cytosol] + Fe-enterobactin [periplasm]

10. Ferulate transport via diffusion  extracellular to periplasm
   Ferulate [extracellular space] <=> Ferulate [periplasm]

11. Guanine transport via diffusion (extracellular to periplasm)
   Guanine [extracellular space] <=> Guanine [periplasm]
   Genes: WP_060848316.1

12. Hexadecanoate transport via facilitated irreversible diffusion (extracellular to periplasm)
   Hexadecanoate (n-C16:0) [extracellular space] => Hexadecanoate (n-C16:0) [periplasm]
   Genes: WP_060846104.1

13. Hexadecenoate transport via facilitated irreversible diffusion (extracellular to periplasm)
   Hexadecenoate (n-C16:1) [extracellular space] => Hexadecenoate (n-C16:1) [periplasm]
   Genes: WP_060846104.1

14. 4-hydroxyphenylacetate transport via diffusion (extracellular to periplasm)
   4-Hydroxyphenylacetate [extracellular space] <=> 4-Hydroxyphenylacetate [periplasm]
   Genes: WP_060846691.1 or WP_082743005.1

15. Isobutyrate transport via diffusion (extracellular to periplasm)
   Isobutyrate [extracellular space] <=> Isobutyrate [periplasm]
   Genes: WP_060848316.1

16. KDO(2)-lipid IV A transport via vector (periplasm to extracellular)
   KDO(2)-lipid IV(A) [periplasm] => KDO(2)-lipid IV(A) [extracellular space]

17. Octadecanoate transport via facilitated irreversible diffusion (extracellular to periplasm)
   Octadecanoate (n-C18:0) [extracellular space] => Octadecanoate (n-C18:0) [periplasm]
   Genes: WP_060846104.1

18. Octadecenoate (n-C18:1) transport via facilitated irreversible diffusion (extracellular to periplasm)
   Octadecenoate (n-C18:1) [extracellular space] => Octadecenoate (n-C18:1) [periplasm]
   Genes: WP_060846104.1

19. Propanol transport via diffusion (extracellular to periplasm)
   1-Propanol [extracellular space] <=> 1-Propanol [periplasm]
   Genes: WP_060848316.1

20. Salmochelin S4 Fe III transport via ton system extracellular
   H+ [periplasm] + Salmochelin-S4-Fe-III [extracellular space] => H+ [cytosol] + Salmochelin-S4-Fe-III [periplasm]

21. Toluene  outer membrane porin transport
   Toluene [extracellular space] <=> Toluene [periplasm]
   Genes: WP_060848316.1

22. Tetradecanoate transport via facilitated irreversible diffusion (extracellular to periplasm)
   Tetradecanoate (n-C14:0) [extracellular space] => Tetradecanoate (n-C14:0) [periplasm]
   Genes: WP_060846104.1

23. Tetradecenoate transport via facilitated irreversible diffusion (extracellular to periplasm)
   Tetradecenoate (n-C14:1) [extracellular space] => Tetradecenoate (n-C14:1) [periplasm]
   Genes: WP_060846104.1

24. Vanillin transport via diffusion  extracellular to periplasm
   Vanillin [extracellular space] <=> Vanillin [periplasm]

25. Vanillate transport via diffusion  extracellular to periplasm
   Vanillate [extracellular space] <=> Vanillate [periplasm]

26. Novobiocin transport via diffusion (extracellular to periplasm)
   Novobiocin [extracellular space] <=> Novobiocin [periplasm]
   Genes: none (spontaneous)

27. Novobiocin transport via TolC system
   H+ [periplasm] + Novobiocin [periplasm] => H+ [cytosol] + Novobiocin [extracellular space]
   Genes: WP_060846301.1 and WP_060847731.1 and WP_060849254.1

28. Rifampin transport via diffusion (extracellular to periplasm)
   Rifampin [extracellular space] <=> Rifampin [periplasm]
   Genes: none (spontaneous)

29. Rifampin transport via TolC system
   H+ [periplasm] + Rifampin [periplasm] => H+ [cytosol] + Rifampin [extracellular space]
   Genes: WP_060846301.1 and WP_060847731.1 and WP_060849254.1

Genes: WP_060848316.1, WP_060846104.1, WP_060846691.1, WP_082743005.1, WP_060846301.1, WP_060847731.1, WP_060849254.1

Subsystem: Transport, Outer Membrane